One subsystem of EMBL GEMs Bergeyella zoohelcum ATCC 43767, a genome-scale metabolic model of Bergeyella zoohelcum ATCC 43767: 13 reactions and 17 genes.
The model file names no subsystems; reactions are grouped by the subsystem or pathway that their identifiers have in BiGG, VMH, KEGG or MetaCyc, so a group may be only a fragment of its pathway.

1. Alanyl aminopeptidase (cys-gly), EC 3.4.13.18
   Cys-Gly + H2O => L-Cysteine + Glycine  (cytosol)
   Genes: WP_002661512.1 or WP_002662549.1 or WP_002662757.1 or WP_002664267.1

2. Cysteine synthase  Thiosulfate, EC 2.5.1.47, 2.5.1.49, 4.2.99.8
   O-Acetyl-L-serine + Reduced thioredoxin + Thiosulfate <=> Acetate + L-Cysteine + H+ + Sulfite + Oxidized thioredoxin  (cytosol)
   Genes: WP_002662771.1

3. Cysteine Desulfhydrase, EC 4.4.1.8
   L-Cysteine + H2O => Hydrogen sulfide + Ammonium + Pyruvate  (cytosol)
   Genes: WP_002662042.1 or WP_002663537.1 or WP_002664260.1

4. Cysteine synthase, EC 2.5.1.65
   O-Acetyl-L-serine + Hydrogen sulfide => Acetate + L-Cysteine + H+  (cytosol)
   Genes: WP_002662771.1 or WP_002663765.1

5. Cysteine desulfurase
   L-Cysteine => L-Alanine + Sulfur  (cytosol)
   Genes: WP_002662549.1

6. Cysteine synthase, EC 2.5.1.47, 2.5.1.65
   O-Acetyl-L-serine + Hydrogen sulfide => Acetate + L-Cysteine  (cytosol)
   Genes: WP_002662771.1

7. Sulfite reductase  NADPH2, EC 1.8.1.2
   5 H+ + 3 Nicotinamide adenine dinucleotide phosphate - reduced + Sulfite => 3 H2O + Hydrogen sulfide + 3 Nicotinamide adenine dinucleotide phosphate  (cytosol)
   Genes: WP_002662914.1

8. Sulfate adenyltransferase, EC 2.7.7.4
   ATP + GTP + H2O + Sulfate => Adenosine 5'-phosphosulfate + GDP + Phosphate + Diphosphate  (cytosol)
   Genes: WP_002662625.1

9. Adenylyl-sulfate kinase, EC 2.7.1.25
   Adenosine 5'-phosphosulfate + ATP => ADP + H+ + 3'-Phosphoadenylyl sulfate  (cytosol)
   Genes: WP_034985379.1

10. Phosphoadenylyl-sulfate reductase (thioredoxin), EC 1.8.4.8
   3'-Phosphoadenylyl sulfate + Reduced thioredoxin => 2 H+ + Adenosine 3',5'-bisphosphate + Sulfite + Oxidized thioredoxin  (cytosol)
   Genes: WP_002662550.1 or WP_002663494.1

11. 3',5'-bisphosphate nucleotidase, EC 3.1.3.7
   H2O + Adenosine 3',5'-bisphosphate => AMP + Phosphate  (cytosol)
   Genes: WP_002663109.1

12. Serine O-acetyltransferase, EC 2.3.1.30
   Acetyl-CoA + L-Serine <=> O-Acetyl-L-serine + Coenzyme A  (cytosol)
   Genes: WP_002662770.1 or WP_034985938.1

13. O-acetyl-L-serine sulfhydrylase, EC 2.5.1.47
   O-Acetyl-L-serine + Thiosulfate => Acetate + S-Sulfo-L-cysteine  (cytosol)
   Genes: WP_002662771.1

Genes: WP_034985379.1, WP_002662771.1, WP_002661512.1, WP_002662549.1, WP_002662757.1, WP_002664267.1, WP_002663109.1, WP_002662042.1, WP_002663537.1, WP_002664260.1, WP_002663765.1, WP_002662550.1, WP_002663494.1, WP_002662625.1, WP_002662770.1, WP_034985938.1, WP_002662914.1

Subsystem: Cysteine Metabolism